Organism: Brachypodium distachyon
Source: MapMan bin assignment (PLAZA 5.0)

Genes assigned to this bin (1):
- Bradi1g70165

MapMan bin: Protein biosynthesis > organelle machinery > plastidial ribosome > small ribosomal subunit proteome > component psRPS16
Identifier: 17.7.2.2.16
Parent bin: Protein biosynthesis > organelle machinery > plastidial ribosome > small ribosomal subunit proteome
